Organism: Spirodela polyrhiza
Source: MapMan bin assignment (MapMan store resource 545)

Genes assigned to this bin (1):
- spipo9g0060200

MapMan bin: Protein biosynthesis > organelle machinery > plastidial ribosome biogenesis > large ribosomal subunit proteome > component bL27c
Identifier: 17.6.2.2.23
Parent bin: Protein biosynthesis > organelle machinery > plastidial ribosome biogenesis > large ribosomal subunit proteome
